Hypericibacter-adhaerens (paromita98/RECONSTRUCTION-OF-GENOME-SCALE-METABOLIC-MODEL): menaquinol-4 biosynthesis I
Organism: Hypericibacter adhaerens
3 reactions and 1 gene.

1. rxn04674 (rxn04674_c0), EC 2.1.1.163
   S-Adenosyl-L-methionine + Demethylphylloquinone -> H+ + S-Adenosyl-homocysteine + Vitamin K1  (cytosol)
   Genes: NZ_CP042582_1_5861516_5860770

2. S-adenosylmethione:2-demthylmenaquinole methyltransferase (menaquinone 8) (rxn08130_c0), EC 2.1.1.163
   S-Adenosyl-L-methionine + 2-Demethylmenaquinol 8 -> H+ + S-Adenosyl-homocysteine + Menaquinol 8  (cytosol)
   Genes: NZ_CP042582_1_5861516_5860770

3. RXN-9220 (rxn25456_c0), EC 2.1.1.163
   S-Adenosyl-L-methionine + 2-[(2E,6E,10E,14E,18E)-3,7,11,15,19,23-hexamethyltetracosa-2,6,10,14,18,22-hexaen-1-yl]naphthalene-1,4-diol -> H+ + S-Adenosyl-homocysteine + Menaquinol6  (cytosol)
   Genes: NZ_CP042582_1_5861516_5860770